Biotin biosynthesis in Mycolicibacterium insubricum

Class: Cofactor biosynthesis. Proteins placed by automatic annotation (unreviewed entries).

Sub-pathway: 7,8-diaminononanoate from 8-amino-7-oxononanoate (SAM route)
Step 1 of 1: adenosylmethionine--8-amino-7-oxononanoate transaminase (EC 2.6.1.62). Genes: bioA (BST26_07840, A0A1X0DGB9)
  (8S)-8-amino-7-oxononanoate + S-adenosyl-L-methionine = S-adenosyl-4-methylsulfanyl-2-oxobutanoate + (7R,8S)-7,8-diammoniononanoate [RHEA:16861]

Sub-pathway: biotin from 7,8-diaminononanoate
Step 1 of 2: dethiobiotin synthase (EC 6.3.3.3). Genes: bioD (BST26_07850, A0A1X0DGF5)
  (7R,8S)-7,8-diammoniononanoate + CO2 + ATP = (4R,5S)-dethiobiotin + ADP + phosphate + 3 H(+) [RHEA:15805]
Step 2 of 2: biotin synthase (EC 2.8.1.6). Genes: bioB (BST26_07865, A0A1X0DGI8)
  (4R,5S)-dethiobiotin + (sulfur carrier)-SH + 2 reduced [2Fe-2S]-[ferredoxin] + 2 S-adenosyl-L-methionine = (sulfur carrier)-H + biotin + 2 5'-deoxyadenosine + 2 L-methionine + 2 oxidized [2Fe-2S]-[ferredoxin] [RHEA:22060]
